Protein modification > phosphorylation > CAMK protein kinase superfamily > SNF1-related SnRK1 kinase complex > regulatory subunit betagamma
Oryza sativa ssp. indica, MapMan bin assignment (PLAZA 5.0)

Identifier: 18.4.5.1.4
Parent bin: Protein modification > phosphorylation > CAMK protein kinase superfamily > SNF1-related SnRK1 kinase complex

Genes assigned to this bin (1):
- OsR498G0408479400.01
